# Amino acid metabolism > degradation > branched-chain amino acid > valine

Organism: Brassica oleracea
Source: MapMan bin assignment (PLAZA 5.0)

Amino acid metabolism > degradation > branched-chain amino acid > valine > 3-hydroxyisobutyrate dehydrogenase (1):
BolC3t20647H

Amino acid metabolism > degradation > branched-chain amino acid > valine > methylmalonate-semialdehyde dehydrogenase (1):
- BolC9t54132H

Identifier: 4.2.7.6
Parent bin: Amino acid metabolism > degradation > branched-chain amino acid
Child terms with annotated genes: Amino acid metabolism > degradation > branched-chain amino acid > valine > 3-hydroxyisobutyrate dehydrogenase (1); Amino acid metabolism > degradation > branched-chain amino acid > valine > methylmalonate-semialdehyde dehydrogenase (1)
